Pentose phosphate pathway in Methylophaga nitratireducenticrescens JAM1

Genome GCF_000260985.4 (Gammaproteobacteria); 7 of 8 orthologous groups present.

- Zwf, Glucose-6-phosphate dehydrogenase (COG0364; EC 1.1.1.49): Q7A_RS12990 (WP_014708069.1, 489 aa)
- Pgl, 6-phosphogluconolactonase (COG0363; EC 3.1.1.31): Q7A_RS13150 (WP_014708100.1, 235 aa)
- Gnd, 6-phosphogluconate dehydrogenase (COG0362; EC 1.1.1.44): Q7A_RS03675 (WP_014705987.1, 488 aa)
- Rpe, Ribulose-5-phosphate 3-epimerase (COG0036; EC 5.1.3.1): Q7A_RS08160 (WP_014706872.1, 230 aa)
- RpiA, Ribose 5-phosphate isomerase A (COG0120; EC 5.3.1.6): Q7A_RS11650 (WP_014707801.1, 233 aa), Q7A_RS13165 (WP_014708103.1, 220 aa)
- TktA, Transketolase (COG0021; EC 2.2.1.1): Q7A_RS02635 (WP_014705783.1, 662 aa)
- TalB, Transaldolase (COG0176; EC 2.2.1.2): Q7A_RS14875 (WP_014707663.1, 327 aa)
Not found in this genome: RpiB (COG0698)
